EMBL GEMs Ruegeria pomeroyi DSS 3: Oxidative Phosphorylation
Organism: Ruegeria pomeroyi DSS 3
13 reactions and 19 genes.
The model file names no subsystems; reactions are grouped by the subsystem or pathway that their identifiers have in BiGG, VMH, KEGG or MetaCyc, so a group may be only a fragment of its pathway.

1. Glycerol-3-phosphate dehydrogenase (ubiquinone-8) (G3PD5)
   Glycerol 3-phosphate + Ubiquinone-8 → Dihydroxyacetone phosphate + Ubiquinol-8  (cytosol)
   Genes: WP_011046481.1

2. Glucose dehydrogenase (ubiquinone-8 as acceptor) (periplasm) (GLCDpp)
   Ubiquinone-8 [cytosol] + D-Glucose [periplasm] + H2O [periplasm] → Ubiquinol-8 [cytosol] + D-Gluconate [periplasm] + H+ [periplasm]
   Genes: WP_011047671.1

3. L-Lactate dehydrogenase (ubiquinone) (L_LACD2), EC 1.1.2.3
   L-Lactate + Ubiquinone-8 → Pyruvate + Ubiquinol-8  (cytosol)
   Genes: WP_011046562.1 or WP_044028004.1

4. L-Lactate dehydrogenase (menaquinone) (L_LACD3), EC 1.1.2.3
   L-Lactate + Menaquinone 8 → Menaquinol 8 + Pyruvate  (cytosol)
   Genes: WP_011046562.1 or WP_044028004.1

5. NADH dehydrogenase (ubiquinone-8 ) (NADH5)
   H+ + NADH + Ubiquinone-8 → NAD+ + Ubiquinol-8  (cytosol)
   Genes: WP_011047349.1

6. NADPH Quinone Reductase (Ubiquinone-8) (NADPHQR2)
   H+ + NADPH + Ubiquinone-8 → NADP+ + Ubiquinol-8  (cytosol)
   Genes: WP_011045999.1 or WP_011046372.1

7. NAD transhydrogenase (NADTRHD), EC 1.6.1.3
   NAD+ + NADPH → NADH + NADP+  (cytosol)
   Genes: WP_011049499.1 or (WP_011048519.1 and WP_011048520.1)

8. QRr
   H+ + NADPH + Ubiquinone → NADP+ + Ubiquinol  (cytosol)
   Genes: WP_011045998.1

9. NAD(P) transhydrogenase (THD2), EC 1.6.1.1
   NADH [cytosol] + NADP+ [cytosol] + 2 H+ [extracellular space] → 2 H+ [cytosol] + NAD+ [cytosol] + NADPH [cytosol]
   Genes: WP_011048519.1 and WP_011048520.1

10. NAD(P) transhydrogenase (periplasm) (THD2pp), EC 1.6.1.1
   NADH [cytosol] + NADP+ [cytosol] + 2 H+ [periplasm] → 2 H+ [cytosol] + NAD+ [cytosol] + NADPH [cytosol]
   Genes: WP_011048519.1 and WP_011048520.1

11. Thioredoxin reductase (NADPH) (TRDR), EC 1.8.1.9
   H+ + NADPH + Oxidized thioredoxin → NADP+ + Reduced thioredoxin  (cytosol)
   Genes: WP_011046203.1 or WP_011046652.1 or WP_011048031.1 or (WP_011046203.1 and WP_011046652.1) or (WP_011046652.1 and WP_011049545.1)

12. CYO1a
   2 H+ [cytosol] + 2 Ferricytochrome c [cytosol] + Ubiquinol [cytosol] → 2 H+ [extracellular space] + 2 Ferrocytochrome c C42H53FeN8O6S2 [cytosol] + Ubiquinone [cytosol]

13. CYO1b
   0.5 O2 + 2 Ferrocytochrome c C42H53FeN8O6S2 → H2O + 2 Ferricytochrome c  (cytosol)
   Genes: WP_011047121.1 and WP_011048766.1 and WP_011048767.1 and WP_011048769.1